MapMan bin: Solute transport > primary active transport > V-type ATPase complex > peripheral V1 subcomplex > subunit B
Species: Asparagus officinalis
Database: MapMan bin assignment (PLAZA 5.0)
Identifier: 24.1.1.2.2
Parent bin: Solute transport > primary active transport > V-type ATPase complex > peripheral V1 subcomplex

Genes assigned to this bin (3):
- evm.TU.AsparagusV1_06.1794.V1.1
- evm.TU.AsparagusV1_08.495.V1.1
- evm.TU.AsparagusV1_08.2833.V1.1
